L-valine biosynthesis in Bifidobacterium myosotis

Class: Amino-acid biosynthesis. Proteins placed by automatic annotation (unreviewed entries).

Sub-pathway: L-valine from pyruvate
Step 1 of 4: acetolactate synthase (EC 2.2.1.6). Genes: BMYO_0506 (A0A261FPX8), BMYO_0505 (A0A261FQY6)
  2 pyruvate + H(+) = (2S)-2-acetolactate + CO2 [RHEA:25249]
Step 2 of 4: ketol-acid reductoisomerase (NADP(+)) (EC 1.1.1.86); ketol-acid reductoisomerase [NAD(P)(+)] (EC 1.1.1.383). Genes: ilvC (BMYO_1511, A0A261FIH3), ilvC (BMYO_1509, A0A261FIS4)
  (2R)-2,3-dihydroxy-3-methylbutanoate + NADP(+) = (2S)-2-acetolactate + NADPH + H(+) [RHEA:22068]
  (2R,3R)-2,3-dihydroxy-3-methylpentanoate + NADP(+) = (S)-2-ethyl-2-hydroxy-3-oxobutanoate + NADPH + H(+) [RHEA:13493]
Step 3 of 4: dihydroxy-acid dehydratase (EC 4.2.1.9). Genes: ilvD (BMYO_0553, A0A261FNN0)
  (2R)-2,3-dihydroxy-3-methylbutanoate = 3-methyl-2-oxobutanoate + H2O [RHEA:24809]
  (2R,3R)-2,3-dihydroxy-3-methylpentanoate = (S)-3-methyl-2-oxopentanoate + H2O [RHEA:27694]
Step 4 of 4: branched-chain-amino-acid transaminase (EC 2.6.1.42). Genes: BMYO_1668 (A0A261FHC5)
  L-isoleucine + 2-oxoglutarate = (S)-3-methyl-2-oxopentanoate + L-glutamate [RHEA:24801]
  L-leucine + 2-oxoglutarate = 4-methyl-2-oxopentanoate + L-glutamate [RHEA:18321]
  L-valine + 2-oxoglutarate = 3-methyl-2-oxobutanoate + L-glutamate [RHEA:24813]
